AGORA2 Photobacterium leiognathi subsp mandapamensis svers11: Purine synthesis
Organism: Photobacterium leiognathi subsp mandapamensis svers11
13 reactions and 13 genes.
Reactions are grouped by the subsystem they have in other AGORA2 strains.

1. adenylsuccinate lyase, EC 4.3.2.2
   N6-(1,2-Dicarboxyethyl)-AMP <-> AMP + Fumarate  (cytoplasm)
   Genes: Photobacterium_leiognathi_subsp_mandapamensis_svers11__.RAST.CDS.1536

2. adenylosuccinate lyase, EC 4.3.2.2
   (S)-2-[5-Amino-1-(5-phospho-D-ribosyl)imidazole-4-carboxamido]succinate <-> 5-Amino-1-(5-Phospho-D-ribosyl)imidazole-4-carboxamide + Fumarate  (cytoplasm)
   Genes: Photobacterium_leiognathi_subsp_mandapamensis_svers11__.RAST.CDS.1536

3. Phosphoribosylaminoimidazolecarboxamide Formyltransferase, EC 2.1.2.3
   10-Formyltetrahydrofolate + 5-Amino-1-(5-Phospho-D-ribosyl)imidazole-4-carboxamide <-> 5-Formamido-1-(5-phospho-D-ribosyl)imidazole-4-carboxamide + 5,6,7,8-Tetrahydrofolate  (cytoplasm)
   Genes: Photobacterium_leiognathi_subsp_mandapamensis_svers11__.RAST.CDS.4035 and Photobacterium_leiognathi_subsp_mandapamensis_svers11__.RAST.CDS.4035

4. IMP Cyclohydrolase, EC 2.1.2.3, 3.5.4.10
   Water + IMP <-> 5-Formamido-1-(5-phospho-D-ribosyl)imidazole-4-carboxamide  (cytoplasm)
   Genes: Photobacterium_leiognathi_subsp_mandapamensis_svers11__.RAST.CDS.4035 and Photobacterium_leiognathi_subsp_mandapamensis_svers11__.RAST.CDS.4035

5. Glutamine Phosphoribosyldiphosphate Amidotransferase, EC 2.4.2.14
   L-glutamine + Water + 5-Phospho-alpha-D-ribose 1-diphosphate -> L-glutamate + Diphosphate + 5-Phospho-beta-D-ribosylamine  (cytoplasm)
   Genes: Photobacterium_leiognathi_subsp_mandapamensis_svers11__.RAST.CDS.1685

6. phosphoribosylglycinamide synthetase, EC 6.3.4.13
   ATP + Glycine + 5-Phospho-beta-D-ribosylamine -> ADP + N1-(5-Phospho-D-ribosyl)glycinamide + proton + hydrogenphosphate  (cytoplasm)
   Genes: Photobacterium_leiognathi_subsp_mandapamensis_svers11__.RAST.CDS.4034

7. phosphoribosylglycinamide formyltransferase, irreversible, EC 2.1.2.2
   10-Formyltetrahydrofolate + N1-(5-Phospho-D-ribosyl)glycinamide -> N2-Formyl-N1-(5-phospho-D-ribosyl)glycinamide + proton + 5,6,7,8-Tetrahydrofolate  (cytoplasm)
   Genes: Photobacterium_leiognathi_subsp_mandapamensis_svers11__.RAST.CDS.239

8. Phosphoribosylformylglycinamidine Synthase, EC 6.3.5.3
   ATP + N2-Formyl-N1-(5-phospho-D-ribosyl)glycinamide + L-glutamine + Water -> ADP + 2-(Formamido)-N1-(5-phospho-D-ribosyl)acetamidine + L-glutamate + proton + hydrogenphosphate  (cytoplasm)
   Genes: Photobacterium_leiognathi_subsp_mandapamensis_svers11__.RAST.CDS.314 and Photobacterium_leiognathi_subsp_mandapamensis_svers11__.RAST.CDS.314 and unknown gene

9. phosphoribosylaminoimidazole synthase, EC 6.3.3.1
   ATP + 2-(Formamido)-N1-(5-phospho-D-ribosyl)acetamidine -> ADP + 5-amino-1-(5-phospho-D-ribosyl)imidazole + 2 proton + hydrogenphosphate  (cytoplasm)
   Genes: Photobacterium_leiognathi_subsp_mandapamensis_svers11__.RAST.CDS.240

10. Phosphoribosylaminoimidazole carboxylase, EC 4.1.1.21
   5-amino-1-(5-phospho-D-ribosyl)imidazole + ATP + Bicarbonate -> 5-amino-1-(5-phospho-D-ribosyl)imidazole-4-carboxylate + ADP + proton + hydrogenphosphate  (cytoplasm)
   Genes: Photobacterium_leiognathi_subsp_mandapamensis_svers11__.RAST.CDS.2416 and Photobacterium_leiognathi_subsp_mandapamensis_svers11__.RAST.CDS.2417

11. phosphoribosylaminoimidazolesuccinocarboxamide synthase, EC 6.3.2.6
   5-amino-1-(5-phospho-D-ribosyl)imidazole-4-carboxylate + L-aspartate + ATP -> (S)-2-[5-Amino-1-(5-phospho-D-ribosyl)imidazole-4-carboxamido]succinate + ADP + proton + hydrogenphosphate  (cytoplasm)
   Genes: Photobacterium_leiognathi_subsp_mandapamensis_svers11__.RAST.CDS.1349

12. GAR transformylase-T, EC 2.1.2.-
   ATP + Formate + N1-(5-Phospho-D-ribosyl)glycinamide -> ADP + N2-Formyl-N1-(5-phospho-D-ribosyl)glycinamide + proton + hydrogenphosphate  (cytoplasm)
   Genes: Photobacterium_leiognathi_subsp_mandapamensis_svers11__.RAST.CDS.1108

13. Insosine Kinase, EC 2.7.1.73
   ATP + Inosine -> ADP + proton + IMP  (cytoplasm)
   Genes: Photobacterium_leiognathi_subsp_mandapamensis_svers11__.RAST.CDS.501 or Photobacterium_leiognathi_subsp_mandapamensis_svers11__.RAST.CDS.982